One subsystem of AGORA2 Klebsiella michiganensis 10 5242, a genome-scale metabolic model of Klebsiella michiganensis 10 5242, version 2.01: 3 reactions and 2 genes.
Reactions are grouped by the subsystem they have in other AGORA2 strains.

1. a-galactosidase (melibiose), EC 3.2.1.22
   Water + Melibiose => D-Galactose + D-glucose  (cytoplasm)
   Genes: Klebsiella_michiganensis_10_5242__.RAST.CDS.4503 or Klebsiella_michiganensis_10_5242__.RAST.CDS.967

2. a-galactosidase (stachyose), EC 3.2.1.22
   Water + Stachyose <=> D-Galactose + Raffinose  (cytoplasm)
   Genes: Klebsiella_michiganensis_10_5242__.RAST.CDS.4503 or Klebsiella_michiganensis_10_5242__.RAST.CDS.967

3. Raffinose galactohydrolase, EC 3.2.1.22
   Water + Raffinose => D-Galactose + Sucrose  (cytoplasm)
   Genes: Klebsiella_michiganensis_10_5242__.RAST.CDS.967 or Klebsiella_michiganensis_10_5242__.RAST.CDS.4503

Subsystem: Plant polysaccharide degradation